Organism: Selaginella moellendorffii
Source: MapMan bin assignment (PLAZA 5.0)

Genes assigned to this bin (1):
- SMO201G0240

MapMan bin: Cellular respiration > tricarboxylic acid cycle > succinyl-CoA ligase heterodimer > subunit beta
Identifier: 2.3.5.2
Parent bin: Cellular respiration > tricarboxylic acid cycle > succinyl-CoA ligase heterodimer
